Organism: Morus notabilis
Source: PlantRegMap
Method: promoter motif matches that lie in conserved elements or pass the FunTFBS conservation filter

Targets with a functional binding site (FunTFBS) (10):
hypothetical, L484_002183, L484_005500, L484_014803, L484_016656, L484_018024, L484_020109, L484_021337, L484_023231, L484_023679

Targets with a motif in a conserved element (109):
Flavin-containing L484_000794 L484_001469 L484_001578 L484_002195 L484_002249 L484_002404 L484_002581 L484_003410 L484_003754 L484_003928 L484_004090 L484_004515 L484_005235 L484_005266 L484_005486 L484_005759 L484_005805 L484_005872 L484_006259 L484_006490 L484_007018 L484_007267 L484_007644 L484_008030
L484_008065 L484_008323 L484_008495 L484_008794 L484_008902 L484_009149 L484_009159 L484_009607 L484_009796 L484_010338 L484_010740 L484_010896 L484_011012 L484_011110 L484_011111 L484_011473 L484_011481 L484_011607 L484_011736 L484_011742 L484_011864 L484_011904 L484_012026 L484_012959 L484_013282
L484_013312 L484_013909 L484_014437 L484_014636 L484_014914 L484_014962 L484_015308 L484_015674 L484_016237 L484_016715 L484_016951 L484_017345 L484_017708 L484_018025 L484_018256 L484_019163 L484_019321 L484_019336 L484_019625 L484_019849 L484_020016 L484_020035 L484_020171 L484_020324 L484_020350
L484_020488 L484_021030 L484_021787 L484_022171 L484_022380 L484_022837 L484_022926 L484_022974 L484_023311 L484_023747 L484_023872 L484_023973 L484_024063 L484_024370 L484_024371 L484_024936 L484_025013 L484_025014 L484_025327 L484_025407 L484_025422 L484_025481 L484_025857 L484_025863 L484_026193
L484_026274 L484_026661 L484_026681 L484_027146 L484_027430 L484_027968 L484_028023 L484_028047 MATE

Regulon: L484_002940 targets
